L-proline degradation into L-glutamate in Capnocytophaga endodontalis

Class: Amino-acid degradation. Proteins placed by automatic annotation (unreviewed entries).

Sub-pathway: L-glutamate from L-proline
Step 2 of 2: L-glutamate gamma-semialdehyde dehydrogenase (EC 1.2.1.88). Genes: pruA (CBG49_07295, A0A1Z4BTE3)
  L-glutamate 5-semialdehyde + NAD(+) + H2O = L-glutamate + NADH + 2 H(+) [RHEA:30235]
